Organism: Mus musculus (translated from human by orthology)
Modification: cleavage

Substrates and sites (the sources may list a subunit or partner of the modifying enzyme):
- Dcn: Glu30 [SIGNOR; PMID 9148753]
- Hapln1: Leu42 [SIGNOR; PMID 7694569]

Enzyme: Mmp7